Pathway: Nitrogen metabolism - Brucella microti
KEGG pathway bmr00910
Organism: Brucella microti (Prokaryotes > Bacteria > Alphaproteobacteria > Brucella)
Genes are placed on KEGG's reference pathway by orthology. The organism may not use every step.
Class: Metabolism > Energy metabolism

The biological process of the nitrogen cycle is a complex interplay among different microorganisms catalyzing different reactions, where nitrogen is found in various oxidation states ranging from +5 in nitrate to -3 in ammonia. The core nitrogen cycle involves four reduction pathways and two oxidation pathways. Nitrogen fixation is the process of reducing atmospheric molecular nitrogen to ammonia, a biologically useful reduced form incorporated into amino acids and other vital compounds. The ability of fixing atmospheric nitrogen by the nitrogenase enzyme complex is present in restricted prokaryotes (diazotrophs). The other reduction pathways are assimilatory nitrate reduction and dissimilatory nitrate reduction both for conversion to ammonia, and denitrification. Denitrification is a respiration in which nitrate or nitrite is reduced as a terminal electron acceptor under low oxygen or anoxic conditions, producing gaseous nitrogen compounds (N2, NO and N2O) to the atmosphere. The two oxidation pathways are nitrification and anaerobic ammonium oxidation (anammox). Nitrification is the oxidation of ammonia (NH3) with oxygen into nitrite followed by the oxidation of nitrite into nitrate. The first step is performed by ammonia-oxidizing microorganisms (e.g., Nitrosomonas and Nitrosococcus) and the second step by nitrite-oxidizing microorganisms (e.g., Nitrobacter). Anammox is a biochemical process of oxidizing ammonium (NH4+) into dinitrogen gas (N2) using nitrite as an electron acceptor. It occurs in the anammoxosome, a membrane bound compartment inside the cytoplasm, of anammox bacteria (e.g., Planctomycetes).

## Denitrification, nitrate => nitrogen (module M00529, complete in this genome)
1. Nitrate <=> Nitrite. Nitrite + Acceptor + H2O <=> Nitrate + Reduced acceptor (R00798, EC 1.7.99.-). Catalysed by nitrate reductase / nitrite oxidoreductase, alpha subunit: narG (BMI_II293); nitrate reductase / nitrite oxidoreductase, beta subunit: narH (BMI_II292); nitrate reductase gamma subunit: narI (BMI_II290).
2. Nitrite => Nitric oxide. Nitric oxide + H2O + Ferricytochrome c <=> Nitrite + Ferrocytochrome c + H+ (R00783, EC 1.7.2.1). Catalysed by nitrite reductase (NO-forming): nirK (BMI_II254). Alternatively: Nitric oxide + H2O + Oxidized azurin <=> Nitrite + Reduced azurin + H+ (R00785, EC 1.7.2.1). Catalysed by nitrite reductase (NO-forming): nirK.
3. Nitric oxide => Nitrous oxide. 2 Nitric oxide + 2 Ferrocytochrome c + 2 H+ <=> Nitrous oxide + 2 Ferricytochrome c + H2O (R00294, EC 1.7.2.5). Catalysed by nitric oxide reductase subunit C: norC (BMI_II242); nitric oxide reductase subunit B: norB (BMI_II243).
4. Nitrous oxide => Nitrogen. Nitrogen + 2 Ferricytochrome c + H2O <=> Nitrous oxide + 2 Ferrocytochrome c + 2 H+ (R02804, EC 1.7.2.4). Catalysed by nitrous-oxide reductase: nosZ (BMI_II270).

## Further reactions
  Nitrate => Nitrite. Nitrate + Hydroquinone <=> Nitrite + Quinone + H2O (R09497, EC 1.7.5.1). Catalysed by nitrate reductase / nitrite oxidoreductase, alpha subunit: narG; nitrate reductase / nitrite oxidoreductase, beta subunit: narH; nitrate reductase gamma subunit: narI.
  Ammonia => L-Glutamine. ATP + L-Glutamate + Ammonia <=> ADP + Orthophosphate + L-Glutamine (R00253, EC 6.3.1.2). Catalysed by glutamine synthetase: glnA (BMI_I1005), BMI_II725, BMI_II761.
  L-Glutamate <=> Ammonia. L-Glutamate + NAD+ + H2O <=> 2-Oxoglutarate + Ammonia + NADH + H+ (R00243, EC 1.4.1.2). Catalysed by glutamate dehydrogenase: BMI_I1835.
  L-Glutamate <=> Ammonia. L-Glutamate + NADP+ + H2O <=> 2-Oxoglutarate + Ammonia + NADPH + H+ (R00248, EC 1.4.1.13, 1.4.1.4). Catalysed by glutamate dehydrogenase (NADP+): BMI_I230; glutamate synthase (NADPH) large chain: gltB (BMI_II56); glutamate synthase (NADPH) small chain: gltD (BMI_II57).
  L-Glutamine => L-Glutamate. 2 L-Glutamate + NADP+ <=> L-Glutamine + 2-Oxoglutarate + NADPH + H+ (R00114, EC 1.4.1.13). Catalysed by glutamate synthase (NADPH) large chain: gltB; glutamate synthase (NADPH) small chain: gltD.
  CO2 => HCO3-. HCO3- + H+ <=> CO2 + H2O (R10092, EC 4.2.1.1). Catalysed by carbonic anhydrase: BMI_I1845, BMI_II782; carbonic anhydrase: BMI_I1271.
  2-Nitropropane => Nitrite. Ethylnitronate + Oxygen + Reduced FMN <=> Acetaldehyde + Nitrite + FMN + H2O (R00025, EC 1.13.12.16). Catalysed by nitronate monooxygenase: BMI_II823.

## Other genes on the map
  narK (BMI_II294): nitrite extrusion protein [K02575]

## Modules complete in this genome
  Denitrification, nitrate => nitrogen (M00529)
